Organism: Amborella trichopoda
Source: MapMan bin assignment (PLAZA 5.0)

Phosphatidate (16):
ATR0001G051, ATR0064G127, ATR0130G001, ATR0559G050, ATR0579G167, ATR0580G396, ATR0602G079, ATR0605G173, ATR0680G323, ATR0693G405, ATR0721G050, ATR0733G218, ATR0743G146, ATR0829G164, ATR1127G100, ATR1159G019

Diacylglycerol (4):
ATR0314G039, ATR0568G217, ATR0681G165, ATR0763G178

Triacylglycerol (6):
ATR0057G093 ATR0598G040 ATR0605G012 ATR0789G051 ATR0796G282 ATR0820G113

Phosphatidylethanolamine (15):
ATR0051G046 ATR0307G105 ATR0317G025 ATR0580G393 ATR0605G298 ATR0626G162 ATR0661G335 ATR0661G561 ATR0691G169 ATR0733G255 ATR0772G131 ATR1127G128 ATR1136G048 ATR1136G049 ATR1156G060

Phosphatidylcholine (9):
ATR0829G152, ATR0580G393, ATR0739G058, ATR0757G074, ATR0681G073, ATR0789G053, ATR0691G169, ATR0322G010, ATR0789G049

Phosphatidylserine (1):
ATR0691G123

Phosphatidylglycerol (5):
ATR0001G010, ATR0594G053, ATR0705G038, ATR0763G116, ATR0807G181

Cardiolipin (2):
ATR0149G003, ATR0752G074

MapMan bin: Lipid metabolism > glycerolipid biosynthesis
Identifier: 5.2
Parent bin: Lipid metabolism
Child terms with annotated genes: Lipid metabolism > glycerolipid biosynthesis > phosphatidate (16); Lipid metabolism > glycerolipid biosynthesis > diacylglycerol (4); Lipid metabolism > glycerolipid biosynthesis > triacylglycerol (6); Lipid metabolism > glycerolipid biosynthesis > phosphatidylethanolamine (15); Lipid metabolism > glycerolipid biosynthesis > phosphatidylcholine (9); Lipid metabolism > glycerolipid biosynthesis > phosphatidylserine (1); Lipid metabolism > glycerolipid biosynthesis > phosphatidylglycerol (5); Lipid metabolism > glycerolipid biosynthesis > cardiolipin (2)
